L-phenylalanine biosynthesis in Pseudomonas reinekei

Class: Amino-acid biosynthesis. Proteins placed by automatic annotation (unreviewed entries).

Sub-pathway: phenylpyruvate from prephenate
Step 1 of 1: prephenate dehydratase (EC 4.2.1.51); chorismate mutase (EC 5.4.99.5). Genes: BVK86_16010 (A0A1H0JVH8)
  prephenate + H(+) = 3-phenylpyruvate + CO2 + H2O [RHEA:21648]
  chorismate = prephenate [RHEA:13897]
